Organism: Amborella trichopoda
Source: MapMan bin assignment (PLAZA 5.0)

Catalytic component POLA1 (1):
ATR0584G066

Fork tethering component POLA2 (1):
ATR0743G050

Primase component POLA3 (1):
ATR0561G025

Primase component POLA4 (1):
ATR0320G020

MapMan bin: Cell cycle organisation > DNA replication > elongation > DNA polymerase alpha complex
Identifier: 13.2.3.1
Parent bin: Cell cycle organisation > DNA replication > elongation
Child terms with annotated genes: Cell cycle organisation > DNA replication > elongation > DNA polymerase alpha complex > catalytic component POLA1 (1); Cell cycle organisation > DNA replication > elongation > DNA polymerase alpha complex > replication fork tethering component POLA2 (1); Cell cycle organisation > DNA replication > elongation > DNA polymerase alpha complex > primase component POLA3 (1); Cell cycle organisation > DNA replication > elongation > DNA polymerase alpha complex > primase component POLA4 (1)
